MapMan bin: Lipid metabolism > glycerolipid biosynthesis > phosphatidate > endoplasmic reticulum phosphatidate biosynthesis > glycerol-3-phosphate acyltransferase (GPAT4-8)
Species: Carica papaya
Database: MapMan bin assignment (PLAZA 5.0)
Identifier: 5.2.1.2.2
Parent bin: Lipid metabolism > glycerolipid biosynthesis > phosphatidate > endoplasmic reticulum phosphatidate biosynthesis

Genes assigned to this bin (4):
- Cpa.g.sc11.13
- Cpa.g.sc163.9
- Cpa.g.sc19.286
- Cpa.g.sc5.298
